Organism: Endobacter medicaginis. Proteins placed by automatic annotation (unreviewed entries).

Member: 3-deoxy-8-phosphooctulonate synthase (EC 2.5.1.55). Genes: kdsA (FHR90_000561, A0A839USI8)
  D-arabinose 5-phosphate + phosphoenolpyruvate + H2O = 3-deoxy-alpha-D-manno-2-octulosonate-8-phosphate + phosphate [RHEA:14053]

Pathway: lipopolysaccharide biosynthesis (bacterial outer membrane biogenesis) in Endobacter medicaginis.
